# Kaladp0095s0189 targets

Organism: Kalanchoe laxiflora
Source: PlantRegMap
Method: promoter scan with the factor's binding motif, no further support

Genes with the motif in their promoter (494):
Kaladp0001s0102 Kaladp0001s0129 Kaladp0001s0136 Kaladp0001s0148 Kaladp0001s0319 Kaladp0002s0042 Kaladp0004s0007 Kaladp0005s0006 Kaladp0005s0044 Kaladp0005s0072 Kaladp0006s0082 Kaladp0006s0119 Kaladp0006s0123 Kaladp0008s0019 Kaladp0008s0041 Kaladp0008s0062 Kaladp0008s0086 Kaladp0008s0106 Kaladp0008s0132 Kaladp0008s0274 Kaladp0008s0348 Kaladp0008s0365 Kaladp0008s0395 Kaladp0008s0461 Kaladp0008s0620
Kaladp0008s0638 Kaladp0008s0639 Kaladp0008s0687 Kaladp0008s0692 Kaladp0008s0694 Kaladp0008s0722 Kaladp0008s0726 Kaladp0008s0727 Kaladp0008s0729 Kaladp0008s0775 Kaladp0008s0776 Kaladp0008s0842 Kaladp0009s0027 Kaladp0009s0039 Kaladp0010s0098 Kaladp0010s0106 Kaladp0011s0043 Kaladp0011s0091 Kaladp0011s0105 Kaladp0011s0108 Kaladp0011s0153 Kaladp0011s0263 Kaladp0011s0503 Kaladp0011s0598 Kaladp0011s0672
Kaladp0011s0696 Kaladp0011s0759 Kaladp0011s0788 Kaladp0011s0807 Kaladp0011s0837 Kaladp0011s0935 Kaladp0011s0950 Kaladp0011s1082 Kaladp0011s1119 Kaladp0011s1201 Kaladp0011s1207 Kaladp0011s1214 Kaladp0012s0002 Kaladp0012s0018 Kaladp0012s0050 Kaladp0012s0052 Kaladp0015s0142 Kaladp0015s0170 Kaladp0016s0075 Kaladp0016s0213 Kaladp0016s0333 Kaladp0018s0061 Kaladp0018s0259 Kaladp0019s0023 Kaladp0020s0114
Kaladp0020s0115 Kaladp0020s0116 Kaladp0020s0119 Kaladp0020s0129 Kaladp0020s0143 Kaladp0020s0144 Kaladp0020s0191 Kaladp0021s0045 Kaladp0022s0053 Kaladp0022s0118 Kaladp0022s0160 Kaladp0022s0229 Kaladp0022s0234 Kaladp0022s0249 Kaladp0024s0018 Kaladp0024s0021 Kaladp0024s0022 Kaladp0024s0028 Kaladp0024s0073 Kaladp0024s0193 Kaladp0024s0237 Kaladp0024s0238 Kaladp0024s0390 Kaladp0024s0524 Kaladp0024s0541
Kaladp0024s0619 Kaladp0024s0685 Kaladp0024s0746 Kaladp0024s0789 Kaladp0024s0790 Kaladp0024s0862 Kaladp0024s0896 Kaladp0024s0914 Kaladp0024s0980 Kaladp0026s0116 Kaladp0026s0144 Kaladp0028s0016 Kaladp0028s0046 Kaladp0028s0069 Kaladp0028s0070 Kaladp0029s0050 Kaladp0029s0051 Kaladp0029s0052 Kaladp0029s0153 Kaladp0030s0004 Kaladp0030s0018 Kaladp0030s0125 Kaladp0030s0130 Kaladp0030s0159 Kaladp0031s0104
Kaladp0032s0057 Kaladp0032s0067 Kaladp0032s0068 Kaladp0032s0322 Kaladp0032s0402 Kaladp0033s0010 Kaladp0033s0067 Kaladp0033s0104 Kaladp0033s0108 Kaladp0033s0151 Kaladp0033s0222 Kaladp0034s0009 Kaladp0034s0172 Kaladp0034s0185 Kaladp0034s0224 Kaladp0035s0085 Kaladp0036s0024 Kaladp0036s0247 Kaladp0036s0258 Kaladp0036s0278 Kaladp0037s0043 Kaladp0037s0197 Kaladp0037s0244 Kaladp0037s0284 Kaladp0037s0308
Kaladp0037s0311 Kaladp0037s0382 Kaladp0037s0418 Kaladp0038s0048 Kaladp0038s0073 Kaladp0039s0028 Kaladp0039s0116 Kaladp0039s0198 Kaladp0039s0214 Kaladp0039s0227 Kaladp0039s0362 Kaladp0039s0452 Kaladp0039s0507 Kaladp0039s0510 Kaladp0039s0515 Kaladp0039s0527 Kaladp0039s0708 Kaladp0039s0739 Kaladp0040s0223 Kaladp0040s0231 Kaladp0040s0238 Kaladp0040s0253 Kaladp0040s0350 Kaladp0040s0475 Kaladp0040s0495
Kaladp0040s0550 Kaladp0040s0633 Kaladp0040s0746 Kaladp0041s0013 Kaladp0042s0035 Kaladp0042s0061 Kaladp0042s0069 Kaladp0042s0084 Kaladp0042s0114 Kaladp0042s0123 Kaladp0042s0153 Kaladp0042s0188 Kaladp0042s0222 Kaladp0042s0325 Kaladp0042s0331 Kaladp0043s0173 Kaladp0043s0196 Kaladp0043s0267 Kaladp0044s0051 Kaladp0045s0030 Kaladp0045s0031 Kaladp0045s0085 Kaladp0045s0207 Kaladp0045s0233 Kaladp0045s0399
Kaladp0045s0405 Kaladp0045s0408 Kaladp0045s0409 Kaladp0046s0084 Kaladp0046s0108 Kaladp0046s0117 Kaladp0046s0132 Kaladp0046s0166 Kaladp0046s0231 Kaladp0046s0321 Kaladp0047s0045 Kaladp0047s0137 Kaladp0048s0010 Kaladp0048s0117 Kaladp0048s0192 Kaladp0048s0246 Kaladp0048s0262 Kaladp0048s0422 Kaladp0048s0483 Kaladp0048s0610 Kaladp0048s0629 Kaladp0048s0647 Kaladp0048s0670 Kaladp0048s0751 Kaladp0048s0863
Kaladp0048s0869 Kaladp0049s0020 Kaladp0050s0017 Kaladp0050s0067 Kaladp0050s0191 Kaladp0050s0211 Kaladp0050s0284 Kaladp0050s0285 Kaladp0050s0302 Kaladp0050s0332 Kaladp0050s0335 Kaladp0051s0005 Kaladp0053s0038 Kaladp0053s0049 Kaladp0053s0087 Kaladp0053s0188 Kaladp0053s0267 Kaladp0053s0303 Kaladp0053s0325 Kaladp0053s0412 Kaladp0053s0459 Kaladp0053s0632 Kaladp0053s0650 Kaladp0053s0670 Kaladp0055s0054
Kaladp0055s0097 Kaladp0055s0151 Kaladp0055s0214 Kaladp0055s0246 Kaladp0055s0250 Kaladp0055s0279 Kaladp0055s0465 Kaladp0055s0493 Kaladp0056s0107 Kaladp0056s0135 Kaladp0056s0152 Kaladp0057s0105 Kaladp0057s0106 Kaladp0057s0147 Kaladp0058s0096 Kaladp0058s0101 Kaladp0058s0102 Kaladp0058s0246 Kaladp0058s0256 Kaladp0058s0310 Kaladp0058s0407 Kaladp0058s0588 Kaladp0058s0642 Kaladp0058s0662 Kaladp0059s0010
Kaladp0059s0022 Kaladp0059s0023 Kaladp0059s0032 Kaladp0059s0051 Kaladp0059s0064 Kaladp0059s0148 Kaladp0059s0266 Kaladp0059s0298 Kaladp0060s0018 Kaladp0060s0061 Kaladp0060s0087 Kaladp0060s0090 Kaladp0060s0141 Kaladp0060s0194 Kaladp0060s0246 Kaladp0060s0366 Kaladp0060s0421 Kaladp0060s0428 Kaladp0060s0443 Kaladp0060s0452 Kaladp0061s0071 Kaladp0061s0098 Kaladp0061s0099 Kaladp0061s0109 Kaladp0062s0037
Kaladp0062s0050 Kaladp0062s0095 Kaladp0062s0161 Kaladp0062s0225 Kaladp0064s0073 Kaladp0064s0126 Kaladp0065s0014 Kaladp0066s0030 Kaladp0066s0066 Kaladp0067s0095 Kaladp0067s0154 Kaladp0067s0188 Kaladp0067s0231 Kaladp0067s0291 Kaladp0067s0314 Kaladp0068s0126 Kaladp0068s0176 Kaladp0068s0207 Kaladp0068s0224 Kaladp0068s0229 Kaladp0068s0330 Kaladp0068s0356 Kaladp0069s0077 Kaladp0070s0005 Kaladp0070s0113
Kaladp0070s0164 Kaladp0070s0180 Kaladp0071s0086 Kaladp0071s0109 Kaladp0071s0173 Kaladp0071s0214 Kaladp0071s0234 Kaladp0071s0345 Kaladp0071s0354 Kaladp0072s0016 Kaladp0073s0048 Kaladp0074s0026 Kaladp0075s0017 Kaladp0076s0016 Kaladp0076s0027 Kaladp0076s0123 Kaladp0076s0129 Kaladp0076s0166 Kaladp0076s0364 Kaladp0079s0176 Kaladp0079s0177 Kaladp0080s0125 Kaladp0080s0128 Kaladp0080s0135 Kaladp0081s0147
Kaladp0081s0343 Kaladp0081s0391 Kaladp0081s0399 Kaladp0082s0117 Kaladp0082s0191 Kaladp0082s0216 Kaladp0083s0044 Kaladp0083s0079 Kaladp0084s0004 Kaladp0084s0007 Kaladp0084s0059 Kaladp0085s0007 Kaladp0085s0036 Kaladp0087s0117 Kaladp0087s0185 Kaladp0087s0186 Kaladp0087s0200 Kaladp0088s0023 Kaladp0088s0043 Kaladp0089s0118 Kaladp0091s0005 Kaladp0091s0096 Kaladp0091s0104 Kaladp0092s0100 Kaladp0093s0037
Kaladp0093s0134 Kaladp0093s0180 Kaladp0094s0007 Kaladp0094s0064 Kaladp0095s0026 Kaladp0095s0053 Kaladp0095s0093 Kaladp0095s0151 Kaladp0095s0202 Kaladp0095s0206 Kaladp0095s0305 Kaladp0095s0378 Kaladp0095s0422 Kaladp0095s0427 Kaladp0095s0519 Kaladp0095s0607 Kaladp0095s0608 Kaladp0095s0630 Kaladp0095s0660 Kaladp0095s0706 Kaladp0095s0712 Kaladp0095s0751 Kaladp0095s0770 Kaladp0096s0031 Kaladp0096s0060
Kaladp0098s0005 Kaladp0098s0024 Kaladp0098s0053 Kaladp0098s0198 Kaladp0098s0232 Kaladp0099s0031 Kaladp0100s0074 Kaladp0100s0099 Kaladp0100s0110 Kaladp0100s0113 Kaladp0101s0136 Kaladp0101s0216 Kaladp0101s0288 Kaladp0101s0306 Kaladp0102s0014 Kaladp0102s0034 Kaladp0102s0051 Kaladp0102s0131 Kaladp0107s0001 Kaladp0114s0007 Kaladp0149s0002 Kaladp0152s0006 Kaladp0175s0001 Kaladp0250s0007 Kaladp0268s0002
Kaladp0300s0003 Kaladp0350s0001 Kaladp0375s0001 Kaladp0395s0007 Kaladp0418s0031 Kaladp0418s0032 Kaladp0427s0007 Kaladp0427s0022 Kaladp0442s0035 Kaladp0457s0007 Kaladp0472s0018 Kaladp0472s0037 Kaladp0490s0003 Kaladp0490s0006 Kaladp0493s0002 Kaladp0515s0004 Kaladp0515s0036 Kaladp0515s0091 Kaladp0515s0122 Kaladp0515s0151 Kaladp0515s0191 Kaladp0515s0206 Kaladp0548s0002 Kaladp0561s0002 Kaladp0583s0002
Kaladp0606s0014 Kaladp0607s0032 Kaladp0608s0002 Kaladp0617s0005 Kaladp0630s0021 Kaladp0630s0039 Kaladp0666s0046 Kaladp0674s0103 Kaladp0674s0116 Kaladp0722s0002 Kaladp0773s0009 Kaladp0808s0010 Kaladp0809s0095 Kaladp0809s0120 Kaladp0809s0121 Kaladp0809s0129 Kaladp0840s0016 Kaladp0840s0024 Kaladp0840s0034 Kaladp0867s0020 Kaladp0887s0003 Kaladp0891s0013 Kaladp0911s0001 Kaladp0921s0014 Kaladp0921s0020
Kaladp0955s0018 Kaladp0964s0009 Kaladp0967s0007 Kaladp1008s0001 Kaladp1098s0002 Kaladp1116s0002 Kaladp1116s0003 Kaladp1119s0002 Kaladp1184s0001 Kaladp1205s0005 Kaladp1246s0007 Kaladp1246s0008 Kaladp1260s0006 Kaladp1261s0002 Kaladp1276s0001 Kaladp1308s0001 Kaladp1308s0002 Kaladp1314s0003 Kaladp1324s0030
